# External stimuli response > salinity > SOS (Salt Overly Sensitive) signalling pathway > SOS3-SOS2 signalling

Organism: Eucalyptus grandis
Source: MapMan bin assignment (PLAZA 5.0)

External stimuli response > salinity > SOS (Salt Overly Sensitive) signalling pathway > SOS3-SOS2 signalling > calcium-dependent SOS2 activator (SOS3) (5):
LOC104424509 LOC104437728 LOC104441667 LOC120285855 LOC120285856

External stimuli response > salinity > SOS (Salt Overly Sensitive) signalling pathway > SOS3-SOS2 signalling > protein kinase (SOS2) (3):
LOC104436794, LOC104438545, LOC104448049

External stimuli response > salinity > SOS (Salt Overly Sensitive) signalling pathway > SOS3-SOS2 signalling > calcium-dependent regulatory protein (SCaBP8/CBL10) (3):
- LOC104436294 (calcineurin B-like protein 9)
- Eucgr.C03043
- LOC104449960 (calcineurin B-like protein 9)

Identifier: 26.6.1.1
Parent bin: External stimuli response > salinity > SOS (Salt Overly Sensitive) signalling pathway
Child terms with annotated genes: External stimuli response > salinity > SOS (Salt Overly Sensitive) signalling pathway > SOS3-SOS2 signalling > calcium-dependent SOS2 activator (SOS3) (5); External stimuli response > salinity > SOS (Salt Overly Sensitive) signalling pathway > SOS3-SOS2 signalling > protein kinase (SOS2) (3); External stimuli response > salinity > SOS (Salt Overly Sensitive) signalling pathway > SOS3-SOS2 signalling > calcium-dependent regulatory protein (SCaBP8/CBL10) (3)
